Intra-Golgi and retrograde Golgi-to-ER traffic

Organism: Gallus gallus
Source: Reactome R-GGA-6811442

Inferred computationally, by protein orthology, from the curated human pathway; names of forms and residue numbers follow that pathway's proteins.

Parent pathway: Membrane Trafficking
Contains the pathways:
- Retrograde transport at the Trans-Golgi-Network
- Intra-Golgi traffic
- Golgi-to-ER retrograde transport

Evidence (PubMed): 16157178, 21421921, 23839779, 22013193, 24068461, 12121415, 25233431, 11756463, 19575639, 21436057, 25343031

Participating genes (sub-pathways included) (132): ACTR10, ACTR1A, AGPAT3, ARCN1, ARF1, ARF3, ARF4, ARF5, ARFGAP1, ARFGAP2, ARFGAP3, ARFIP2, ARFRP1, ARL1, BICD1, BICD2, BNIP1, CENPE, COG1, COG2, COG3, COG4, COG5, COG6, COG7, COPA, COPB1, COPB2, COPE, COPG1, COPG2, COPZ1, DCTN1, DCTN2, DCTN3, DCTN4, DCTN5, DCTN6, DYL2, DYNC1H1, DYNC1I1, DYNC1I2, DYNC1LI1, DYNC1LI2, DYNLL2, GALNT2, GBF1, GCC1, GCC2, GCOG8, GOLGA1, GOLGA4, GOSR1, GOSR2, IGF2R, KDELR2, KDELR3, KIF11, KIF13B, KIF15, KIF16B, KIF18A, KIF18B, KIF1A, KIF1B, KIF20A, KIF21A, KIF21B, KIF23, KIF26A, KIF26B, KIF27, KIF28P, KIF2A, KIF2C, KIF3A, KIF3C, KIF4B, KIF6, KIF9, KIFAP3, M6PR, NAPA, NAPB, NAPG, NBAS, NSF, PAFAH1B1, PLA2G4A, PLA2G6, PLIN4, RAB30, RAB33B, RAB36, RAB39A, RAB43, RAB6A, RAB9B, RABEPK, RACGAP1, RCJMB04_17f16, RCJMB04_1p1, RCJMB04_3m6, RCJMB04_4e15, RGP1, RHOBTB3, RIC1, RINT1, SCOC, SNAP29, STX16, STX18, STX6, SURF4, SYS1, TGOLN2, TMED10, TMED2, TMED3, TMED7, TMF1, USE1, USP6NL, VAMP3, VAMP4, VPS45, VPS51, VPS53, VPS54, VTI1A, YKT6, ZW10